One subsystem of EMBL GEMs Pseudomonas balearica DSM 6083 DSM6083 SP1402, a genome-scale metabolic model of Pseudomonas balearica DSM 6083 DSM6083 SP1402: 26 reactions and 20 genes.
The model file names no subsystems; reactions are grouped by the subsystem or pathway that their identifiers have in BiGG, VMH, KEGG or MetaCyc, so a group may be only a fragment of its pathway.

1. Murein D,D-endopeptidase (murein3px4p) (periplasm)
   H2O + Two disacharide linked murein units, tripeptide crosslinked tetrapeptide (A2pm->D-ala) (middle of chain) → Two linked disacharide tetrapeptide and tripeptide murein units (uncrosslinked, middle of chain)  (periplasm)
   Genes: pbpG or dacB

2. Murein lytic transglycosylase (murein4p3p) (periplasm)
   Two linked disacharide tetrapeptide and tripeptide murein units (uncrosslinked, middle of chain) → N-Acetyl-D-glucosamine(anhydrous)N-Acetylmuramyl-tripeptide + N-Acetyl-D-glucosamine(anhydrous)N-Acetylmuramyl-tetrapeptide  (periplasm)
   Genes: mltF or CL52_RS07420 or CL52_RS13665 or WP_052264637.1 or CL52_RS08790

3. N-Acetyl-D-glucosamine(anhydrous)N-Acetylmuramyl-tripeptide amidase (periplasm)
   N-Acetyl-D-glucosamine(anhydrous)N-Acetylmuramyl-tripeptide + H2O → L-alanine-D-glutamate-meso-2,6-diaminoheptanedioate + N-Acetyl-D-glucosamine(anhydrous)N-Acetylmuramic acid  (periplasm)
   Genes: CL52_RS03310

4. Tripeptide (LalaDgluMdap) transport via ABC system (periplasm)
   ATP [cytosol] + H2O [cytosol] + L-alanine-D-glutamate-meso-2,6-diaminoheptanedioate [periplasm] → L-alanine-D-glutamate-meso-2,6-diaminoheptanedioate [cytosol] + ADP [cytosol] + H+ [cytosol] + Phosphate [cytosol]

5. UDP-N-acetylmuramate:L-alanyl-gamma-D-glutamyl-meso-diaminopimelate ligase
   L-alanine-D-glutamate-meso-2,6-diaminoheptanedioate + ATP + UDP-N-acetylmuramate → ADP + H+ + Phosphate + UDP-N-acetylmuramoyl-L-alanyl-D-gamma-glutamyl-meso-2,6-diaminopimelate  (cytosol)
   Genes: mpl

6. GlcNAc-anhMurNAc transport in via proton symport (periplasm)
   N-Acetyl-D-glucosamine(anhydrous)N-Acetylmuramic acid [periplasm] + H+ [periplasm] → N-Acetyl-D-glucosamine(anhydrous)N-Acetylmuramic acid [cytosol] + H+ [cytosol]
   Genes: CL52_RS05205

7. N-Acetyl-D-glucosamine(anhydrous)N-Acetylmuramyl beta -1,4-N-acetylglucosaminidase
   N-Acetyl-D-glucosamine(anhydrous)N-Acetylmuramic acid + H2O → N-Acetyl-D-glucosamine + 1,6-anhydrous-N-Acetylmuramate  (cytosol)
   Genes: nagZ

8. N-acetylglucosamine kinase, EC 2.7.1.59
   N-Acetyl-D-glucosamine + ATP → N-Acetyl-D-glucosamine 6-phosphate + ADP + H+  (cytosol)

9. 1,6-anhydrous-N-Acetylmuramate kinase
   1,6-anhydrous-N-Acetylmuramate + ATP + H2O → N-acetylmuramate 6-phosphate + ADP + H+  (cytosol)
   Genes: WP_043223304.1

10. GlcNAc-anhMurNAc tripeptide transport in via proton symport (periplasm)
   N-Acetyl-D-glucosamine(anhydrous)N-Acetylmuramyl-tripeptide [periplasm] + H+ [periplasm] → N-Acetyl-D-glucosamine(anhydrous)N-Acetylmuramyl-tripeptide [cytosol] + H+ [cytosol]
   Genes: CL52_RS05205

11. N-Acetyl-D-glucosamine(anhydrous)N-Acetylmuramyl-tripeptide amidase
   N-Acetyl-D-glucosamine(anhydrous)N-Acetylmuramyl-tripeptide + H2O → L-alanine-D-glutamate-meso-2,6-diaminoheptanedioate + N-Acetyl-D-glucosamine(anhydrous)N-Acetylmuramic acid  (cytosol)
   Genes: ampD

12. N-Acetyl-D-glucosamine(anhydrous)N-Acetylmuramyl-tripeptide beta -1,4-N-acetylglucosaminidase
   N-Acetyl-D-glucosamine(anhydrous)N-Acetylmuramyl-tripeptide + H2O → N-Acetyl-D-glucosamine + 1,6-anhydrous-N-Acetylmuramyl-tripeptide  (cytosol)
   Genes: nagZ

13. Anhydrous-N-Acetylmuramyl-tripeptide amidase
   1,6-anhydrous-N-Acetylmuramyl-tripeptide + H2O → L-alanine-D-glutamate-meso-2,6-diaminoheptanedioate + 1,6-anhydrous-N-Acetylmuramate  (cytosol)
   Genes: ampD

14. GlcNAc-anhMurNAc tetrapeptide transport in via proton symport (periplasm)
   N-Acetyl-D-glucosamine(anhydrous)N-Acetylmuramyl-tetrapeptide [periplasm] + H+ [periplasm] → N-Acetyl-D-glucosamine(anhydrous)N-Acetylmuramyl-tetrapeptide [cytosol] + H+ [cytosol]
   Genes: CL52_RS05205

15. N-Acetyl-D-glucosamine(anhydrous)N-Acetylmuramyl-tetrapeptide amidase
   N-Acetyl-D-glucosamine(anhydrous)N-Acetylmuramyl-tetrapeptide + H2O → L-alanine-D-glutamate-meso-2,6-diaminoheptanedioate-D-alanine + N-Acetyl-D-glucosamine(anhydrous)N-Acetylmuramic acid  (cytosol)
   Genes: ampD

16. UDP-N-acetylmuramate:L-alanyl-gamma-D-glutamyl-meso-diaminopimelate-D-alanine ligase
   L-alanine-D-glutamate-meso-2,6-diaminoheptanedioate-D-alanine + ATP + UDP-N-acetylmuramate → ADP + H+ + Phosphate + UDP-N-acetylmuramoyl-L-alanyl-D-gamma-glutamyl-meso-2,6-diaminopimelate-D-alanine  (cytosol)
   Genes: mpl

17. UDP-N-acetylmuramoyl-L-alanyl-D-gamma-glutamyl-meso-2,6-diaminopimelate-D-alanine L,D-carboxypeptidase
   H2O + UDP-N-acetylmuramoyl-L-alanyl-D-gamma-glutamyl-meso-2,6-diaminopimelate-D-alanine → D-Alanine + UDP-N-acetylmuramoyl-L-alanyl-D-gamma-glutamyl-meso-2,6-diaminopimelate  (cytosol)

18. N-Acetyl-D-glucosamine(anhydrous)N-Acetylmuramyl-tetrapeptide beta -1,4-N-acetylglucosaminidase
   N-Acetyl-D-glucosamine(anhydrous)N-Acetylmuramyl-tetrapeptide + H2O → N-Acetyl-D-glucosamine + 1,6-anhydrous-N-Acetylmuramyl-tetrapeptide  (cytosol)
   Genes: nagZ

19. Anhydrous-N-Acetylmuramyl-tetrapeptide amidase
   1,6-anhydrous-N-Acetylmuramyl-tetrapeptide + H2O → L-alanine-D-glutamate-meso-2,6-diaminoheptanedioate-D-alanine + 1,6-anhydrous-N-Acetylmuramate  (cytosol)
   Genes: ampD

20. Murein D,D-endopeptidase (murein5px4p) (periplasm)
   H2O + Two disacharide linked murein units, pentapeptide crosslinked tetrapeptide (A2pm->D-ala) (middle of chain) → Two linked disacharide pentapeptide and tetrapeptide murein units (uncrosslinked, middle of chain)  (periplasm)
   Genes: pbpG or dacB

21. Murein D,D-endopeptidase (murein4px4px4p) (periplasm)
   H2O + Three disacharide linked murein units (tetrapeptide crosslinked tetrapeptide (A2pm->D-ala) & tetrapeptide corsslinked tetrapeptide (A2pm->D-ala)) (middle of chain) → Three disacharide linked murein units (tetrapeptide crosslinked tetrapeptide (A2pm->D-ala), one uncrosslinked tetrapaptide) (middle of chain)  (periplasm)
   Genes: pbpG or dacB

22. Murein lytic transglycosylase (murein4px4p4p) (periplasm)
   Three disacharide linked murein units (tetrapeptide crosslinked tetrapeptide (A2pm->D-ala), one uncrosslinked tetrapaptide) (middle of chain) → N-Acetyl-D-glucosamine(anhydrous)N-Acetylmuramyl-tetrapeptide + Two disacharide linked murein units, tetrapeptide corsslinked tetrapeptide (A2pm->D-ala) (middle of chain)  (periplasm)
   Genes: mltF or CL52_RS07420 or CL52_RS13665 or WP_052264637.1 or CL52_RS08790

23. Murein D,D-endopeptidase (murein4px4p) (periplasm)
   H2O + Two disacharide linked murein units, tetrapeptide corsslinked tetrapeptide (A2pm->D-ala) (middle of chain) → Two linked disacharide tetrapeptide murein units (uncrosslinked, middle of chain)  (periplasm)
   Genes: pbpG or dacB

24. Murein lytic transglycosylase (murein4p4p) (periplasm)
   Two linked disacharide tetrapeptide murein units (uncrosslinked, middle of chain) → 2 N-Acetyl-D-glucosamine(anhydrous)N-Acetylmuramyl-tetrapeptide  (periplasm)
   Genes: mltF or CL52_RS07420 or CL52_RS13665 or WP_052264637.1 or CL52_RS08790

25. Murein L,D-endopeptidase (murein5px3p) (periplasm)
   H2O + Two disacharide linked murein units, pentapeptide corsslinked tripeptide (A2pm->A2pm) (middle of chain) → Two linked disacharide pentapeptide and tripeptide murein units (uncrosslinked, middle of chain)  (periplasm)
   Genes: CL52_RS06055 or CL52_RS01150 or CL52_RS07175 or CL52_RS15570 or CL52_RS18865 or CL52_RS18870 or WP_043223300.1

26. Murein lytic transglycosylase (murein3p3p) (periplasm)
   Two linked disacharide tripeptide murein units (uncrosslinked, middle of chain) → 2 N-Acetyl-D-glucosamine(anhydrous)N-Acetylmuramyl-tripeptide  (periplasm)
   Genes: mltF or CL52_RS07420 or CL52_RS13665 or WP_052264637.1 or CL52_RS08790

Genes: ampD, CL52_RS03310, nagZ, CL52_RS05205, WP_043223304.1, pbpG, dacB, CL52_RS06055, CL52_RS01150, CL52_RS07175, CL52_RS15570, CL52_RS18865, CL52_RS18870, WP_043223300.1, mltF, CL52_RS07420, CL52_RS13665, WP_052264637.1, CL52_RS08790, mpl

Subsystem: Murein Recycling